A KEGG organism pathway
Organism: Euwallacea similis (Eukaryotes > Animals > Insects > Coleoptera)
The steps and any description are KEGG's general ones. This genome's genes are matched to them by orthology.

Reaction sequence 1
(1) L-Glutamate => 4-Aminobutanoate. L-Glutamate <=> 4-Aminobutanoate + CO2 (R00261, EC 4.1.1.15). Catalysed by glutamate decarboxylase: Gad1 (136416200).
(2) 4-Aminobutanoate <=> Succinate semialdehyde. 4-Aminobutanoate + 2-Oxoglutarate <=> Succinate semialdehyde + L-Glutamate (R01648, EC 2.6.1.19). Catalysed by 4-aminobutyrate aminotransferase / (S)-3-amino-2-methylpropionate transaminase: 136410771, Gabat (136412593).
(3) Succinate semialdehyde => Succinate. Succinate semialdehyde + NAD+ + H2O <=> Succinate + NADH + H+ (R00713, EC 1.2.1.24). Catalysed by succinate-semialdehyde dehydrogenase: Ssadh (136410260).

Reaction sequence 2 (genes listed for only part of it)
(1) Acetyl-CoA <=> Acetoacetyl-CoA. 2 Acetyl-CoA <=> CoA + Acetoacetyl-CoA (R00238, EC 2.3.1.9). Catalysed by acetyl-CoA C-acetyltransferase: Acat2 (136409374), Acat1 (136420173).
(2) Acetoacetyl-CoA + Acetyl-CoA => (S)-3-Hydroxy-3-methylglutaryl-CoA. (S)-3-Hydroxy-3-methylglutaryl-CoA + CoA <=> Acetyl-CoA + H2O + Acetoacetyl-CoA (R01978, EC 2.3.3.10). Catalysed by hydroxymethylglutaryl-CoA synthase: Hmgs (136410919).
(3) (S)-3-Hydroxy-3-methylglutaryl-CoA => Acetoacetate + Acetyl-CoA. (S)-3-Hydroxy-3-methylglutaryl-CoA <=> Acetyl-CoA + Acetoacetate (R01360, EC 4.1.3.4). Catalysed by hydroxymethylglutaryl-CoA lyase: Hmgcl (136408410).
(4) Acetoacetate <=> (R)-3-Hydroxybutanoate. (R)-3-Hydroxybutanoate + NAD+ <=> Acetoacetate + NADH + H+ (R01361, EC 1.1.1.30). Catalysed by 3-hydroxybutyrate dehydrogenase: 136414046, 136417562.
(5) From the product of step 3: Acetoacetate => Acetone. Reaction R01366. No gene is listed for this step.

Further reactions
Acetoacetate <=> Acetoacetyl-CoA. Succinyl-CoA + Acetoacetate <=> Succinate + Acetoacetyl-CoA (R00410, EC 2.8.3.5). Catalysed by 3-oxoacid CoA-transferase: SCOT (136413281).
Butanoyl-CoA => Crotonoyl-CoA. Butanoyl-CoA + FAD <=> FADH2 + Crotonoyl-CoA (R01175, EC 1.3.8.1). Catalysed by butyryl-CoA dehydrogenase: 136411745, Arc42 (136416366).
Crotonoyl-CoA <=> (S)-3-Hydroxybutanoyl-CoA. (S)-3-Hydroxybutanoyl-CoA <=> Crotonoyl-CoA + H2O (R03026, EC 4.2.1.17). Catalysed by enoyl-CoA hydratase: Echs1 (136411420); enoyl-CoA hydratase / long-chain 3-hydroxyacyl-CoA dehydrogenase: Mtpalpha (136420068).
(S)-3-Hydroxybutanoyl-CoA <=> Acetoacetyl-CoA. (S)-3-Hydroxybutanoyl-CoA + NAD+ <=> Acetoacetyl-CoA + NADH + H+ (R01975, EC 1.1.1.35). Catalysed by 3-hydroxyacyl-CoA dehydrogenase: 136412683.
2-Oxoglutarate => 2-Hydroxyglutarate. 2-Hydroxyglutarate + FAD <=> 2-Oxoglutarate + FADH2 (R03534, EC 1.1.99.2). Catalysed by 2-hydroxyglutarate dehydrogenase: L2HGDH (136413118).

Other genes on the map
136412535

Name of this pathway: Butanoate metabolism - Euwallacea similis
KEGG pathway esim00650
Class: Metabolism > Carbohydrate metabolism

Modules complete in this genome
GABA (gamma-Aminobutyrate) shunt (M00027)
